Organism: Formosimonas limnophila. Proteins placed by automatic annotation (unreviewed entries).

Sub-pathway: (R)-pantoate from 3-methyl-2-oxobutanoate
Step 1 of 2: 3-methyl-2-oxobutanoate hydroxymethyltransferase (EC 2.1.2.11). Genes: panB (GCM10009007_16830, A0A8J3G0V2)
  (6R)-5,10-methylene-5,6,7,8-tetrahydrofolate + 3-methyl-2-oxobutanoate + H2O = 2-dehydropantoate + (6S)-5,6,7,8-tetrahydrofolate [RHEA:11824]

Sub-pathway: (R)-pantothenate from (R)-pantoate and beta-alanine
Step 1 of 1: pantoate--beta-alanine ligase (AMP-forming) (EC 6.3.2.1). Genes: panC (GCM10009007_16800, A0A8J3CNI9)
  (R)-pantoate + beta-alanine + ATP = (R)-pantothenate + AMP + diphosphate + H(+) [RHEA:10912]

Pathway: (R)-pantothenate biosynthesis (cofactor biosynthesis) in Formosimonas limnophila.
